Mycolic acid biosynthesis - Streptococcus toyakuensis
KEGG pathway stoy00074
Organism: Streptococcus toyakuensis (Prokaryotes > Bacteria > Bacilli > Streptococcus)
The steps and any description are KEGG's general ones. This genome's genes are matched to them by orthology.
Class: Metabolism > Lipid metabolism

Mycolic acids are alpha-alkyl, beta-hydroxy long-chain fatty acids, which are essential components of the cell walls of mycobacteria and related bacteria such as Nocardia and Rhodococcus. The structures of mycolic acids are composed of a meromycolic chain and an alpha-branch. Functional groups and carbon chain lengths vary depending on the genus, species and strain levels of bacteria. Corynebacteria also synthesize mycolic acids, called corynomycolic acids, which are shorter and less modified than mycobacterial mycolic acids. In mycobacteria, the biosynthetic pathway starts with de novo synthesis and elongation of fatty acids by FAS I and FAS II, respectively. FAS II products undergo further elongation, desaturation and modification to produce meromycolic acids, while carboxylation of very-long-chain acyl-CoA further elongated by FAS I yields carboxyacyl-CoA (alpha-branch). Mycolic beta-ketoester formed by condensation of the activated meromycolic chain and the carboxylated acyl chain, upon reduction, leads to the mature mycolate, TMM (trehalose monomycolate). Mycolyltransferase (Ag85) then catalyzes the transfer of a mycolate from TMM to the cell wall arabinogalactan and to other TMMs to form mAGP and TDM (trehalose dimycolate), respectively.

Reactions
Malonyl-CoA + Acyl-carrier protein => Malonyl-[acyl-carrier protein]. Malonyl-CoA + Acyl-carrier protein <=> CoA + Malonyl-[acyl-carrier protein] (R01626, EC 2.3.1.39). Catalysed by [acyl-carrier-protein] S-malonyltransferase: fabD (STYK_16030).
Apo-[acyl-carrier protein] => Acyl-carrier protein. CoA + Apo-[acyl-carrier protein] <=> Adenosine 3',5'-bisphosphate + Acyl-carrier protein (R01625, EC 2.7.8.7). Catalysed by holo-[acyl-carrier protein] synthase: acpS (STYK_05410).
